NAD(+) biosynthesis in Pilimelia terevasa

Class: Cofactor biosynthesis. Proteins placed by automatic annotation (unreviewed entries).

Sub-pathway: iminoaspartate from L-aspartate (oxidase route)
Step 1 of 1: L-aspartate oxidase (EC 1.4.3.16); nicotinate-nucleotide diphosphorylase (carboxylating) (EC 2.4.2.19). Genes: GCM10010124_00870 (A0A8J3FH06)
  L-aspartate + O2 = iminosuccinate + H2O2 [RHEA:25876]
  nicotinate beta-D-ribonucleotide + CO2 + diphosphate = quinolinate + 5-phospho-alpha-D-ribose 1-diphosphate + 2 H(+) [RHEA:12733]

Sub-pathway: nicotinate D-ribonucleotide from nicotinate
Step 1 of 1: nicotinate phosphoribosyltransferase (EC 6.3.4.21). Genes: pncB (GCM10010124_05510, A0A8J3BI19)
  5-phospho-alpha-D-ribose 1-diphosphate + nicotinate + ATP + H2O = nicotinate beta-D-ribonucleotide + ADP + phosphate + diphosphate [RHEA:36163]

Sub-pathway: deamido-NAD(+) from nicotinate D-ribonucleotide
Step 1 of 1: nicotinate-nucleotide adenylyltransferase (EC 2.7.7.18). Genes: nadD (GCM10010124_37370, A0A8J3FLZ7)
  nicotinate beta-D-ribonucleotide + ATP + H(+) = deamido-NAD(+) + diphosphate [RHEA:22860]

Sub-pathway: NAD(+) from deamido-NAD(+) (L-Gln route)
Step 1 of 1: NAD(+) synthase (glutamine-hydrolyzing) (EC 6.3.5.1). Genes: nadE (GCM10010124_19540, A0A8J3FHR4)
  deamido-NAD(+) + L-glutamine + ATP + H2O = L-glutamate + AMP + diphosphate + NAD(+) + H(+) [RHEA:24384]

Sub-pathway: quinolinate from L-kynurenine
Step 1 of 3: kynurenine 3-monooxygenase (EC 1.14.13.9). Genes: kmo (GCM10010124_39590, A0A8J3BUA0)
  L-kynurenine + NADPH + O2 + H(+) = 3-hydroxy-L-kynurenine + NADP(+) + H2O [RHEA:20545]
Step 2 of 3: kynureninase (EC 3.7.1.3). Genes: kynU (GCM10010124_39600, A0A8J3FLH3)
  3-hydroxy-L-kynurenine + H2O = 3-hydroxyanthranilate + L-alanine + H(+) [RHEA:25143]
  L-kynurenine + H2O = anthranilate + L-alanine + H(+) [RHEA:16813]
Step 3 of 3: 3-hydroxyanthranilate 3,4-dioxygenase (EC 1.13.11.6). Genes: nbaC (GCM10010124_39520, A0A8J3BV48)
  3-hydroxyanthranilate + O2 = (2Z,4Z)-2-amino-3-carboxymuconate 6-semialdehyde [RHEA:17953]

Sub-pathway: quinolinate from iminoaspartate
Step 1 of 1: quinolinate synthase (EC 2.5.1.72). Genes: nadA (GCM10010124_19210, A0A8J3BN83)
  iminosuccinate + dihydroxyacetone phosphate = quinolinate + phosphate + 2 H2O + H(+) [RHEA:25888]
